Glycerol degradation via glycerol kinase pathway in Lacipirellula parvula

Class: Polyol metabolism. Proteins placed by automatic annotation (unreviewed entries).

Sub-pathway: sn-glycerol 3-phosphate from glycerol
Step 1 of 1: glycerol kinase (EC 2.7.1.30). Genes: glpK (PLANPX_0083, A0A5K7X6W5)
  glycerol + ATP = sn-glycerol 3-phosphate + ADP + H(+) [RHEA:21644]
